Organism: Psychrobacter cryohalolentis K5. Proteins placed by automatic annotation (unreviewed entries).

Sub-pathway: iminoaspartate from L-aspartate (oxidase route)
Step 1 of 1: L-aspartate oxidase (EC 1.4.3.16). Genes: Pcryo_0599 (Q1QD71)
  L-aspartate + O2 = iminosuccinate + H2O2 [RHEA:25876]

Sub-pathway: nicotinate D-ribonucleotide from nicotinate
Step 1 of 1: nicotinate phosphoribosyltransferase (EC 6.3.4.21). Genes: pncB (Pcryo_1089, Q1QBT3)
  5-phospho-alpha-D-ribose 1-diphosphate + nicotinate + ATP + H2O = nicotinate beta-D-ribonucleotide + ADP + phosphate + diphosphate [RHEA:36163]

Sub-pathway: quinolinate from iminoaspartate
Step 1 of 1: quinolinate synthase (EC 2.5.1.72). Genes: Pcryo_0600 (Q1QD70)
  iminosuccinate + dihydroxyacetone phosphate = quinolinate + phosphate + 2 H2O + H(+) [RHEA:25888]

Sub-pathway: nicotinate D-ribonucleotide from quinolinate
Step 1 of 1: nicotinate-nucleotide diphosphorylase (carboxylating) (EC 2.4.2.19). Genes: Pcryo_0602 (Q1QD68)
  nicotinate beta-D-ribonucleotide + CO2 + diphosphate = quinolinate + 5-phospho-alpha-D-ribose 1-diphosphate + 2 H(+) [RHEA:12733]

Sub-pathway: deamido-NAD(+) from nicotinate D-ribonucleotide
Step 1 of 1: nicotinate-nucleotide adenylyltransferase (EC 2.7.7.18). Genes: nadD (Pcryo_0215, Q1QEA4)
  nicotinate beta-D-ribonucleotide + ATP + H(+) = deamido-NAD(+) + diphosphate [RHEA:22860]

Sub-pathway: NAD(+) from deamido-NAD(+) (L-Gln route)
Step 1 of 1: NAD(+) synthase (glutamine-hydrolyzing) (EC 6.3.5.1). Genes: nadE (Pcryo_0296, Q1QE23)
  deamido-NAD(+) + L-glutamine + ATP + H2O = L-glutamate + AMP + diphosphate + NAD(+) + H(+) [RHEA:24384]

Pathway: NAD(+) biosynthesis (cofactor biosynthesis) in Psychrobacter cryohalolentis K5.
